Tyrosine metabolism in Sphingomonas pruni NBRC 15498
Subsystem of EMBL GEMs Sphingomonas pruni NBRC 15498, a genome-scale metabolic model of Sphingomonas pruni NBRC 15498. It holds 6 reactions and 5 genes.
The model file names no subsystems; reactions are grouped by the subsystem or pathway that their identifiers have in BiGG, VMH, KEGG or MetaCyc, so a group may be only a fragment of its pathway.

1. 4 Hydroxyphenylpyruvateoxygen oxidoreductase, EC 1.13.11.27
   3-(4-Hydroxyphenyl)pyruvate + O2 → CO2 + Homogentisate  (cytosol)
   Genes: WP_066585164.1

2. Homogentisateoxygen 1 2 oxidoreductase  decyclizing, EC 1.13.11.5
   O2 + Homogentisate → H+ + 4 Maleylacetoacetate  (cytosol)
   Genes: WP_066585166.1

3. Maleylacetoacetate isomerase, EC 5.2.1.2
   4 Maleylacetoacetate → 4 Fumarylacetoacetate  (cytosol)
   Genes: WP_066589754.1 or WP_084251026.1

4. Fumarylacetoacetase, EC 3.7.1.2
   H2O + 4 Fumarylacetoacetate → Acetoacetate + Fumarate + H+  (cytosol)

5. 4 carboxy 2 hydroxymuconate 6 semialdehyde dehydrogenase, EC 1.2.1.60
   H2O + NAD+ + 2-Hydroxy-5-carboxymethylmuconate-Semialdehyde → 2 H+ + NADH + 5-Carboxymethyl-2-hydroxymuconate  (cytosol)

6. 2-hydroxyhepta-2,4-diene-1,7-dioate isomerase
   2-Hydroxyhepta-2-4-dienedioate ⇌ 2-Oxohept-3-ene-1,7-dioate  (cytosol)
   Genes: WP_066587739.1

Genes: WP_066585164.1, WP_066585166.1, WP_066587739.1, WP_066589754.1, WP_084251026.1